One subsystem of EMBL GEMs Janibacter limosus NBRC 16128, a genome-scale metabolic model of Janibacter limosus NBRC 16128: 34 reactions and 18 genes.
The model file names no subsystems; reactions are grouped by the subsystem or pathway that their identifiers have in BiGG, VMH, KEGG or MetaCyc, so a group may be only a fragment of its pathway.

1. Arsenate reductase, EC 1.20.4.1
   Arsenate + 2 Reduced glutathione => Arsenite + Oxidized glutathione + H2O  (cytosol)
   Genes: WP_068263524.1

2. Copper (Cu+2) ABC transporter (periplasm), EC 3.6.3.4
   ATP [cytosol] + Cu2+ [cytosol] + H2O [cytosol] => ADP [cytosol] + H+ [cytosol] + Phosphate [cytosol] + Cu2+ [periplasm]
   Genes: WP_068265946.1

3. Glycosyl transferase
   Enterochelin + UDPglucose => H+ + UDP + Enterobactin monoglycosylated  (cytosol)

4. Glycosyl transferase
   UDPglucose + Enterobactin monoglycosylated => H+ + UDP + Salmochelin-S4  (cytosol)

5. Enterochelin transport (secretion periplasm)
   Enterochelin [periplasm] + H+ [periplasm] => H+ [cytosol] + Enterochelin [extracellular space]
   Genes: WP_084349222.1

6. Mercury (Hg+2) ABC transporter (periplasm)
   ATP [cytosol] + H2O [cytosol] + Hg2+ [cytosol] => ADP [cytosol] + H+ [cytosol] + Phosphate [cytosol] + Hg2+ [periplasm]
   Genes: WP_068265946.1

7. Mercury (Hg+2) transport out via proton antiport (periplasm)
   Hg2+ [cytosol] + H+ [periplasm] => H+ [cytosol] + Hg2+ [periplasm]
   Genes: WP_068259283.1

8. Magnesium (Mg+2) ABC transporter (ubtake, periplasm), EC 3.6.3.2
   ATP [cytosol] + H2O [cytosol] + Magnesium [periplasm] => ADP [cytosol] + H+ [cytosol] + Magnesium [cytosol] + Phosphate [cytosol]
   Genes: WP_068258608.1

9. Sodium proton antiporter (H:NA is 2) (periplasm)
   Sodium [cytosol] + 2 H+ [periplasm] => 2 H+ [cytosol] + Sodium [periplasm]
   Genes: WP_068258831.1

10. Sodium transport out via proton antiport (cytoplasm to periplasm)
   Sodium [cytosol] + H+ [periplasm] => H+ [cytosol] + Sodium [periplasm]
   Genes: WP_068265436.1 or WP_068265558.1 or WP_084349211.1

11. Ammonia reversible transport (periplasm)
   Ammonium [periplasm] <=> Ammonium [cytosol]
   Genes: none (spontaneous)

12. O2 transport via diffusion (periplasm)
   O2 [periplasm] <=> O2 [cytosol]
   Genes: none (spontaneous)

13. Phosphate reversible transport via symport (periplasm)
   H+ [periplasm] + Phosphate [periplasm] <=> H+ [cytosol] + Phosphate [cytosol]
   Genes: WP_068261331.1

14. Salmochelin S4 transport secretion periplasm
   H+ [periplasm] + Salmochelin-S4 [periplasm] => H+ [cytosol] + Salmochelin-S4 [extracellular space]

15. Cadmium (Cd+2) ABC transporter (periplasm), EC 3.6.3.46
   ATP [cytosol] + Cadmium [cytosol] + H2O [cytosol] => ADP [cytosol] + H+ [cytosol] + Phosphate [cytosol] + Cadmium [periplasm]
   Genes: WP_068265946.1

16. Cadmium (+2) transport in via permease (no H+)
   Cadmium [periplasm] => Cadmium [cytosol]

17. Cadmium (Cd+2) transport out via proton antiport (periplasm)
   Cadmium [cytosol] + H+ [periplasm] => H+ [cytosol] + Cadmium [periplasm]
   Genes: WP_068259283.1 or WP_068265284.1 or WP_068265941.1

18. Cobalt (Co+2) ABC transporter (periplasm)
   ATP [cytosol] + Co2+ [cytosol] + H2O [cytosol] => ADP [cytosol] + H+ [cytosol] + Phosphate [cytosol] + Co2+ [periplasm]
   Genes: WP_068265946.1

19. Cobalt transport in via permease (no H+)
   Co2+ [periplasm] => Co2+ [cytosol]

20. Cobalt (Co+2) transport out via proton antiport (periplasm)
   Co2+ [cytosol] + H+ [periplasm] => H+ [cytosol] + Co2+ [periplasm]
   Genes: WP_068259283.1 or WP_068265284.1 or WP_068265941.1

21. Iron (II) transport via ABC system (periplasm)
   ATP [cytosol] + H2O [cytosol] + Fe2+ [periplasm] => ADP [cytosol] + Fe2+ [cytosol] + H+ [cytosol] + Phosphate [cytosol]
   Genes: WP_068259216.1

22. Iron (Fe+2) transport out via proton antiport (periplasm)
   Fe2+ [cytosol] + H+ [periplasm] => H+ [cytosol] + Fe2+ [periplasm]
   Genes: WP_068259283.1

23. Iron (II) transport in via proton symport (periplasm)
   Fe2+ [periplasm] + H+ [periplasm] => Fe2+ [cytosol] + H+ [cytosol]
   Genes: WP_068260478.1

24. Ferroxidase, EC 1.16.3.1
   4 Fe2+ + 4 H+ + O2 => 4 Fe3+ + 2 H2O  (periplasm)

25. Potassium transport in via proton symport (periplasm)
   H+ [periplasm] + Potassium [periplasm] => H+ [cytosol] + Potassium [cytosol]
   Genes: WP_068264575.1

26. Potassium transport out via proton antiport (periplasm)
   Potassium [cytosol] + H+ [periplasm] => H+ [cytosol] + Potassium [periplasm]
   Genes: WP_068265558.1

27. Manganese (Mn+2) transport out via proton antiport (periplasm)
   Mn2+ [cytosol] + H+ [periplasm] => H+ [cytosol] + Mn2+ [periplasm]
   Genes: WP_068259283.1 or WP_068265284.1 or WP_068265941.1

28. Manganese Mn2 transport via ABC system periplasm, EC 3.6.3.35
   ATP [cytosol] + H2O [cytosol] + Mn2+ [periplasm] => ADP [cytosol] + H+ [cytosol] + Mn2+ [cytosol] + Phosphate [cytosol]
   Genes: WP_068259256.1 and WP_068259262.1 and WP_084349200.1

29. Nickle (Ni+2) ABC transporter (periplasm), EC 3.6.3.24
   ATP [cytosol] + H2O [cytosol] + Nickel [cytosol] => ADP [cytosol] + H+ [cytosol] + Phosphate [cytosol] + Nickel [periplasm]
   Genes: WP_068265946.1

30. Nickel (+2) transport in via permease (no H+)
   Nickel [periplasm] => Nickel [cytosol]

31. Nickle (Ni+2) transport out via proton antiport (periplasm)
   Nickel [cytosol] + H+ [periplasm] => H+ [cytosol] + Nickel [periplasm]
   Genes: WP_068259283.1 or WP_068265284.1 or WP_068265941.1

32. Zinc (Zn+2) ABC transporter, efflux (periplasm), EC 3.6.3.5
   ATP [cytosol] + H2O [cytosol] + Zinc [cytosol] => ADP [cytosol] + H+ [cytosol] + Phosphate [cytosol] + Zinc [periplasm]
   Genes: WP_068265946.1

33. Zinc (Zn+2) transport via ABC system (periplasm), EC 3.6.3.5
   ATP [cytosol] + H2O [cytosol] + Zinc [periplasm] => ADP [cytosol] + H+ [cytosol] + Phosphate [cytosol] + Zinc [cytosol]
   Genes: WP_068259256.1 and WP_068259262.1 and WP_084349200.1

34. Zinc (Zn+2) transport out via proton antiport (periplasm)
   Zinc [cytosol] + H+ [periplasm] => H+ [cytosol] + Zinc [periplasm]
   Genes: WP_068259283.1 or WP_068265284.1 or WP_068265941.1

Subsystem: Inorganic Ion Transport and Metabolism